Vancomycin resistance - Amycolatopsis methanolica
KEGG pathway amq01502
Organism: Amycolatopsis methanolica (Prokaryotes > Bacteria > Actinomycetota > Amycolatopsis)
Projected from a reference pathway through KEGG orthologs, so not all of it need apply to this organism.
Class: Human Diseases > Drug resistance: antimicrobial

[Genes]
  ddlA (AMETH_1541): D-alanylalanine synthetase [K01921; EC 6.3.2.4]
  ddlA (AMETH_7066): D-alanine--D-alanine ligase [K01921; EC 6.3.2.4]
  alr (AMETH_0713): alanine racemase [K01775; EC 5.1.1.1]
  murF (AMETH_2523): UDP-N-acetylmuramoylalanyl-D-glutamyl-2,6-diaminopimelate--D-alanyl-D-alanine ligase [K01929; EC 6.3.2.10]
  mraY (AMETH_2524): phospho-N-acetylmuramoyl-pentapeptide-transferase [K01000; EC 2.7.8.13]
  murG (AMETH_2527): undecaprenyldiphospho-muramoylpentapeptide beta-N-acetylglucosaminyltransferase [K02563; EC 2.4.1.227]
